Galactose metabolism - Lachnoclostridium sp. YL32
KEGG pathway lacy00052
Organism: Lachnoclostridium sp. YL32 (Prokaryotes > Bacteria > Clostridia > Lachnoclostridium)
The steps and any description are KEGG's general ones. This genome's genes are matched to them by orthology.
Class: Metabolism > Carbohydrate metabolism

[Galactose degradation, Leloir pathway, galactose => alpha-D-glucose-1P (module M00632, complete in this genome)]
1. D-Galactose <=> alpha-D-Galactose (R10619, EC 5.1.3.3). Catalysed by aldose 1-epimerase: A4V08_01690.
2. alpha-D-Galactose => alpha-D-Galactose 1-phosphate. ATP + alpha-D-Galactose <=> ADP + alpha-D-Galactose 1-phosphate (R01092, EC 2.7.1.6). Catalysed by galactokinase: A4V08_05265.
3. alpha-D-Galactose 1-phosphate + UDP-glucose <=> UDP-alpha-D-galactose + D-Glucose 1-phosphate. UDP-glucose + alpha-D-Galactose 1-phosphate <=> D-Glucose 1-phosphate + UDP-alpha-D-galactose (R00955, EC 2.7.7.12). Catalysed by UDPglucose--hexose-1-phosphate uridylyltransferase: A4V08_07165.
4. UDP-alpha-D-galactose <=> UDP-glucose. UDP-glucose <=> UDP-alpha-D-galactose (R00291, EC 5.1.3.2). Catalysed by UDP-glucose 4-epimerase: A4V08_02370.

[Further reactions]
  UDP-alpha-D-galactose <=> UDP-alpha-D-galactofuranose (R00505, EC 5.4.99.9). Catalysed by UDP-galactopyranose mutase: A4V08_13125, A4V08_23345.
  D-Galactonate => 2-Dehydro-3-deoxy-D-galactonate. D-Galactonate <=> 2-Dehydro-3-deoxy-D-galactonate + H2O (R03033, EC 4.2.1.6). Catalysed by galactonate dehydratase: A4V08_12950.
  D-Tagatose 6-phosphate <=> D-Tagatose 1,6-bisphosphate. D-Tagatose 6-phosphate + ATP <=> D-Tagatose 1,6-bisphosphate + ADP (R03236, EC 2.7.1.11). Catalysed by 6-phosphofructokinase 1: A4V08_04110; ATP-dependent phosphofructokinase / diphosphate-dependent phosphofructokinase: A4V08_08700, A4V08_15790, A4V08_21590, A4V08_22360, A4V08_22650, A4V08_33810, A4V08_33840.
  D-Tagatose 1,6-bisphosphate <=> Glycerone phosphate + D-Glyceraldehyde 3-phosphate (R01069, EC 4.1.2.40). Catalysed by tagatose 1,6-diphosphate aldolase GatY/KbaY: A4V08_22640.
  D-Tagatose 6-phosphate <=> D-Tagatose 1,6-bisphosphate. CTP + D-Tagatose 6-phosphate <=> CDP + D-Tagatose 1,6-bisphosphate (R03237, EC 2.7.1.11). Catalysed by 6-phosphofructokinase 1: A4V08_04110.
  D-Tagatose 6-phosphate <=> D-Tagatose 1,6-bisphosphate. UTP + D-Tagatose 6-phosphate <=> UDP + D-Tagatose 1,6-bisphosphate (R03238, EC 2.7.1.11). Catalysed by 6-phosphofructokinase 1: A4V08_04110.
  D-Tagatose 6-phosphate <=> D-Tagatose 1,6-bisphosphate. ITP + D-Tagatose 6-phosphate <=> IDP + D-Tagatose 1,6-bisphosphate (R03239, EC 2.7.1.11). Catalysed by 6-phosphofructokinase 1: A4V08_04110.
  Galactitol => Galactitol 1-phosphate. Galactitol + Protein N(pi)-phospho-L-histidine <=> Galactitol 1-phosphate + Protein histidine (R05570, EC 2.7.1.200). Catalysed by galactitol PTS system EIIA component: A4V08_09280; galactitol PTS system EIIB component: A4V08_09275; galactitol PTS system EIIC component: A4V08_09270.
  D-Galactose <=> D-Tagatose (R13545, EC 5.3.1.4). Catalysed by L-arabinose isomerase: A4V08_30070.
  Lactose => alpha-D-Glucose + D-Galactose. Lactose + H2O <=> alpha-D-Glucose + D-Galactose (R01678, EC 3.2.1.23). Catalysed by beta-galactosidase: A4V08_02125, A4V08_02510, A4V08_03830, A4V08_16565, A4V08_18290, A4V08_20390, A4V08_28625, A4V08_29015.
  alpha-D-Glucose <=> alpha-D-Glucose 6-phosphate. ATP + alpha-D-Glucose <=> ADP + alpha-D-Glucose 6-phosphate (R01786, EC 2.7.1.2). Catalysed by glucokinase: A4V08_02470, A4V08_19865, A4V08_34755.
  Galactan => D-Galactose. Galactan + H2O <=> D-Galactose + Galactan (R01105, EC 3.2.1.23). Catalysed by beta-galactosidase: A4V08_02125, A4V08_02510, A4V08_03830, A4V08_16565, A4V08_18290, A4V08_20390, A4V08_28625, A4V08_29015; beta-galactosidase: A4V08_00405, A4V08_03740, A4V08_07930.
  alpha-D-Galactosyl-(1->3)-1D-myo-inositol <=> D-Galactose + myo-Inositol. alpha-D-Galactosyl-(1->3)-1D-myo-inositol + H2O <=> myo-Inositol + D-Galactose (R01194, EC 3.2.1.22). Catalysed by alpha-galactosidase: A4V08_23945, A4V08_30265, A4V08_30930, A4V08_35060.
  Raffinose => Sucrose. Raffinose + H2O <=> D-Galactose + Sucrose (R01103, EC 3.2.1.22). Catalysed by alpha-galactosidase: A4V08_23945, A4V08_30265, A4V08_30930, A4V08_35060.
  Sucrose => D-Glucose + D-Fructose. Sucrose + H2O <=> D-Fructose + D-Glucose (R00801, EC 3.2.1.10, 3.2.1.20, 3.2.1.26). Catalysed by oligo-1,6-glucosidase: A4V08_11515, A4V08_28820; alpha-glucosidase: A4V08_15370, A4V08_18450, A4V08_22780; beta-fructofuranosidase: A4V08_04200, A4V08_25225.
  Raffinose => Melibiose. Raffinose + H2O <=> Melibiose + D-Fructose (R02410, EC 3.2.1.26). Catalysed by beta-fructofuranosidase: A4V08_04200, A4V08_25225.
  Melibiose => D-Galactose + D-Glucose. Melibiose + H2O <=> D-Galactose + D-Glucose (R01101, EC 3.2.1.22). Catalysed by alpha-galactosidase: A4V08_23945, A4V08_30265, A4V08_30930, A4V08_35060.
  Stachyose => D-Galactose + Raffinose. Stachyose + H2O <=> Raffinose + D-Galactose (R03634, EC 3.2.1.22). Catalysed by alpha-galactosidase: A4V08_23945, A4V08_30265, A4V08_30930, A4V08_35060.
  Stachyose => D-Gal alpha 1->6D-Gal alpha 1->6D-Glucose. Stachyose + H2O <=> D-Gal alpha 1->6D-Gal alpha 1->6D-Glucose + D-Fructose (R03635, EC 3.2.1.26). Catalysed by beta-fructofuranosidase: A4V08_04200, A4V08_25225.
  D-Gal alpha 1->6D-Gal alpha 1->6D-Glucose => Melibiose + D-Galactose. D-Gal alpha 1->6D-Gal alpha 1->6D-Glucose + H2O <=> D-Galactose + Melibiose (R05549, EC 3.2.1.22). Catalysed by alpha-galactosidase: A4V08_23945, A4V08_30265, A4V08_30930, A4V08_35060.
  D-Glucose 1-phosphate <=> alpha-D-Glucose 6-phosphate (R00959, EC 5.4.2.2). Catalysed by phosphoglucomutase: A4V08_21280, A4V08_21515.
  3-beta-D-Galactosyl-sn-glycerol <=> Glycerol + D-Galactose. 3-beta-D-Galactosyl-sn-glycerol + H2O <=> D-Galactose + Glycerol (R01104, EC 3.2.1.22). Catalysed by alpha-galactosidase: A4V08_23945, A4V08_30265, A4V08_30930, A4V08_35060.
  Epimelibiose <=> D-Mannose + D-Galactose. Epimelibiose + H2O <=> D-Mannose + D-Galactose (R01329, EC 3.2.1.22). Catalysed by alpha-galactosidase: A4V08_23945, A4V08_30265, A4V08_30930, A4V08_35060.
  Melibiitol <=> D-Sorbitol + D-Galactose. Melibiitol + H2O <=> D-Sorbitol + D-Galactose (R02926, EC 3.2.1.22). Catalysed by alpha-galactosidase: A4V08_23945, A4V08_30265, A4V08_30930, A4V08_35060.
  N-Acetyl-D-galactosamine => N-Acetyl-D-galactosamine 6-phosphate. N-Acetyl-D-galactosamine + Protein N(pi)-phospho-L-histidine <=> N-Acetyl-D-galactosamine 6-phosphate + Protein histidine (R08366, EC 2.7.1.-). Catalysed by N-acetylgalactosamine PTS system EIIA component: A4V08_28685; N-acetylgalactosamine PTS system EIIB component: A4V08_28695; N-acetylgalactosamine PTS system EIIC component: A4V08_28700; N-acetylgalactosamine PTS system EIID component: A4V08_28705.
  D-Galactosamine => D-Galactosamine 6-phosphate. D-Galactosamine + Protein N(pi)-phospho-L-histidine <=> D-Galactosamine 6-phosphate + Protein histidine (R08367, EC 2.7.1.-). Catalysed by N-acetylgalactosamine PTS system EIIA component: A4V08_28685.

[Compounds on the reference map, across all species]
UDP-glucose; D-Glucose; UDP-alpha-D-galactose; D-Fructose 6-phosphate; Sucrose; D-Fructose; D-Glucose 1-phosphate; Glycerone phosphate; Glycerol; D-Glyceraldehyde 3-phosphate; D-Galactose; myo-Inositol; D-Mannose; Lactose; alpha-D-Glucose; alpha-D-Galactose 1-phosphate; Raffinose; D-Glyceraldehyde; alpha-D-Glucose 6-phosphate; D-Sorbitol; D-Tagatose; D-Galactonate; alpha-D-Galactose; D-Tagatose 6-phosphate; D-Galactose 6-phosphate; N-Acetyl-D-galactosamine; 2-Dehydro-3-deoxy-D-galactonate; alpha-D-Galactosyl-(1->3)-1D-myo-inositol; 2-Dehydro-3-deoxy-6-phospho-D-galactonate; Stachyose; Galactitol; D-Galactosamine; D-Galactono-1,5-lactone; D-Galactono-1,4-lactone; UDP-alpha-D-galactofuranose; D-Tagatose 1,6-bisphosphate; Lactose 6'-phosphate; Melibiitol; Epimelibiose; 3-beta-D-Galactosyl-sn-glycerol; Melibiose; D-Gal alpha 1->6D-Gal alpha 1->6D-Glucose; Galactan; Galactitol 1-phosphate; N-Acetyl-D-galactosamine 6-phosphate; D-Galactosamine 6-phosphate

[Modules complete in this genome]
  Galactose degradation, Leloir pathway, galactose => alpha-D-glucose-1P (M00632)
  UDP-Gal biosynthesis, Gal => UDP-Gal (M00554)
  UDP-Galf biosynthesis, UDP-Glc => UDP-Galf (M01004)

[Related pathways]
  Glycolysis / Gluconeogenesis; Pentose phosphate pathway; Pentose and glucuronate interconversions; Fructose and mannose metabolism; Amino sugar and nucleotide sugar metabolism
